Riboflavin/FAD biosynthesis in Mycetohabitans rhizoxinica HKI 454

Genome GCF_000198775.1 (Betaproteobacteria); 7 of 12 orthologous groups present.

- ribA, GTP cyclohydrolase II (COG0807; EC 3.5.4.25): RBRH_RS08950 (WP_041753720.1, 216 aa), RBRH_RS09720 (WP_041753768.1, 383 aa), RBRH_RS12970 (WP_013428490.1, 209 aa)
- RibD1, Diaminohydroxyphosphoribosylaminopyrimidine deaminase (COG0117; EC 3.5.4.26): RBRH_RS09700 (WP_013436047.1, 382 aa)
- RibD2, 5-amino-6-(5-phosphoribosylamino)uracil reductase (COG1985; EC 1.1.1.193): RBRH_RS09700 (WP_013436047.1, 382 aa)
- RibB, 3,4-dihydroxy-2-butanone 4-phosphate synthase (COG0108; EC 4.1.99.12): RBRH_RS09720 (WP_041753768.1, 383 aa)
- RibE, 6,7-dimethyl-8-ribityllumazine synthase (COG0054; EC 2.5.1.78): RBRH_RS09725 (WP_041753769.1, 172 aa)
- RibC, Riboflavin synthase (COG0307; EC 2.5.1.9): RBRH_RS09705 (WP_013436048.1, 211 aa)
- RibF1, FAD synthase (COG0196; EC 2.7.7.2): RBRH_RS02265 (WP_083813493.1, 354 aa)
Not found in this genome: gch3 (COG2429), ArfB (COG1402), RibCA (COG1731), RifK (COG1339), RibL (COG0615)
